# Alanine, aspartate and glutamate metabolism - Companilactobacillus crustorum
KEGG pathway lct00250
Organism: Companilactobacillus crustorum (Prokaryotes > Bacteria > Bacilli > Companilactobacillus)
Derived from the reference map by orthology, which does not show that the pathway is active here.
Class: Metabolism > Amino acid metabolism

[Reactions]
Succinate semialdehyde => Succinate. Succinate semialdehyde + NAD+ + H2O <=> Succinate + NADH + H+ (R00713, EC 1.2.1.16). Catalysed by succinate-semialdehyde dehydrogenase / glutarate-semialdehyde dehydrogenase: BI355_0081.
Succinate semialdehyde => Succinate. Succinate semialdehyde + NADP+ + H2O <=> Succinate + NADPH + H+ (R00714, EC 1.2.1.16, 1.2.1.79). Catalysed by succinate-semialdehyde dehydrogenase / glutarate-semialdehyde dehydrogenase: BI355_0081.
L-Glutamate => L-Glutamine. ATP + L-Glutamate + Ammonia <=> ADP + Orthophosphate + L-Glutamine (R00253, EC 6.3.1.2). Catalysed by glutamine synthetase: BI355_1434.
L-Glutamine => Ammonia + L-Glutamate. L-Glutamine + H2O <=> L-Glutamate + Ammonia (R00256, EC 3.5.1.2, 6.3.5.5). Catalysed by carbamoyl-phosphate synthase large subunit: BI355_1073, BI355_1995; carbamoyl-phosphate synthase small subunit: BI355_1072, BI355_1997; phosphoribosylformylglycinamidine synthase subunit PurQ / glutaminase: BI355_0880.
L-Glutamine => Carbamoyl phosphate. 2 ATP + L-Glutamine + HCO3- + H2O <=> 2 ADP + Orthophosphate + L-Glutamate + Carbamoyl phosphate (R00575, EC 6.3.5.5). Catalysed by carbamoyl-phosphate synthase large subunit: BI355_1073, BI355_1995; carbamoyl-phosphate synthase small subunit: BI355_1072, BI355_1997.
L-Glutamine => D-Glucosamine 6-phosphate. L-Glutamine + D-Fructose 6-phosphate <=> L-Glutamate + D-Glucosamine 6-phosphate (R00768, EC 2.6.1.16). Catalysed by glutamine---fructose-6-phosphate transaminase (isomerizing): BI355_0634.
L-Glutamine => 5-Phosphoribosylamine. 5-Phosphoribosylamine + Diphosphate + L-Glutamate <=> L-Glutamine + 5-Phospho-alpha-D-ribose 1-diphosphate + H2O (R01072, EC 2.4.2.14). Catalysed by amidophosphoribosyltransferase: BI355_0882.
Pyruvate => L-Alanine. L-Alanine + NAD+ + H2O <=> Pyruvate + Ammonia + NADH + H+ (R00396, EC 1.4.1.1). Catalysed by alanine dehydrogenase: BI355_1939.
L-Aspartate => L-Asparagine. ATP + L-Aspartate + Ammonia <=> AMP + Diphosphate + L-Asparagine (R00483, EC 6.3.1.1). Catalysed by aspartate--ammonia ligase: BI355_2008.
L-Aspartate <=> D-Aspartate (R00491, EC 5.1.1.13). Catalysed by aspartate racemase: BI355_0064.
L-Aspartate <=> L-Asparagine. ATP + L-Aspartate + L-Glutamine + H2O <=> AMP + Diphosphate + L-Asparagine + L-Glutamate (R00578, EC 6.3.5.4). Catalysed by asparagine synthase (glutamine-hydrolysing): BI355_1895.
L-Aspartate => N6-(1,2-Dicarboxyethyl)-AMP. GTP + IMP + L-Aspartate <=> GDP + Orthophosphate + N6-(1,2-Dicarboxyethyl)-AMP (R01135, EC 6.3.4.4). Catalysed by adenylosuccinate synthase: BI355_2207.
N6-(1,2-Dicarboxyethyl)-AMP => Fumarate. N6-(1,2-Dicarboxyethyl)-AMP <=> Fumarate + AMP (R01083, EC 4.3.2.2). Catalysed by adenylosuccinate lyase: BI355_1722.
L-Aspartate => N-Carbamoyl-L-aspartate. Carbamoyl phosphate + L-Aspartate <=> Orthophosphate + N-Carbamoyl-L-aspartate (R01397, EC 2.1.3.2). Catalysed by aspartate carbamoyltransferase catalytic subunit: BI355_1238.

[Compounds on the reference map, across all species]
Ammonia; Pyruvate; L-Glutamate; 2-Oxoglutarate; Oxaloacetate; L-Alanine; Succinate; L-Aspartate; L-Glutamine; Fumarate; L-Asparagine; Citrate; Carbamoyl phosphate; Succinate semialdehyde; 4-Aminobutanoate; D-Glucosamine 6-phosphate; D-Aspartate; N-Carbamoyl-L-aspartate; 2-Oxoglutaramate; N-Acetyl-L-aspartate; 2-Oxosuccinamate; 5-Phosphoribosylamine; N-(L-Arginino)succinate; N6-(1,2-Dicarboxyethyl)-AMP; (S)-1-Pyrroline-5-carboxylate; N-Acetylaspartylglutamate; beta-Citryl-L-glutamate; N-Acetylaspartylglutamylglutamate

[Related pathways]
Glycolysis / Gluconeogenesis; Citrate cycle (TCA cycle); Arginine biosynthesis; Purine metabolism; Pyrimidine metabolism; Glycine, serine and threonine metabolism; Monobactam biosynthesis; Lysine biosynthesis; Arginine and proline metabolism; Cyanoamino acid metabolism; D-Amino acid metabolism; Glutathione metabolism; Amino sugar and nucleotide sugar metabolism; Pyruvate metabolism; Glyoxylate and dicarboxylate metabolism; Butanoate metabolism; C5-Branched dibasic acid metabolism; Nicotinate and nicotinamide metabolism; Pantothenate and CoA biosynthesis; Porphyrin metabolism; Nitrogen metabolism
